Cellular respiration > oxidative phosphorylation > cytochrome c > CCM cytochrome c maturation system (system I) > CcmABC complex
Utricularia gibba, MapMan bin assignment (PLAZA 5.0)

Identifier: 2.4.4.2.1
Parent bin: Cellular respiration > oxidative phosphorylation > cytochrome c > CCM cytochrome c maturation system (system I)
Child terms with annotated genes: Cellular respiration > oxidative phosphorylation > cytochrome c > CCM cytochrome c maturation system (system I) > CcmABC complex > ATP-binding component CcmA (1); Cellular respiration > oxidative phosphorylation > cytochrome c > CCM cytochrome c maturation system (system I) > CcmABC complex > integral membrane component CcmB (1); Cellular respiration > oxidative phosphorylation > cytochrome c > CCM cytochrome c maturation system (system I) > CcmABC complex > component CcmC (1)

Cellular respiration > oxidative phosphorylation > cytochrome c > CCM cytochrome c maturation system (system I) > CcmABC complex > ATP-binding component CcmA (1):
unitig_32.g11754

Cellular respiration > oxidative phosphorylation > cytochrome c > CCM cytochrome c maturation system (system I) > CcmABC complex > integral membrane component CcmB (1):
- unitig_87.g27971

Cellular respiration > oxidative phosphorylation > cytochrome c > CCM cytochrome c maturation system (system I) > CcmABC complex > component CcmC (1):
- unitig_87.g27964
